Mitochondrial pyruvate metabolism

Organism: Oryza officinalis
Source: Plant Reactome R-OOF-1119351; GO: pyruvate catabolic process (GO:0042867)

Inferred computationally, by protein orthology, from the curated rice pathway; names of forms and residue numbers follow that pathway's proteins.

Part of: Generation of precursor metabolites and energy

Steps:

Reaction 1: pyruvate + CoA-SH + NAD+ => acetyl-CoA + CO2 + NADH + H+
Inputs: PYR + CoA-SH + NAD+
Outputs: Ac-CoA + CO2 + NADH + H+
Takes place in: mitochondrial matrix
Catalysed by: PDH complex, obsolete pyruvate dehydrogenase activity
Where:
  PYR = pyruvate
  CoA-SH = coenzyme A(4-)
  Ac-CoA = acetyl-CoA(4-)
  PDH complex = complex of 12 LPD E3:FAD complex, 20 PDH E1 heterotetramer, 20 PDH E2 trimer
  LPD E3:FAD complex = complex of FAD, LPDE3
  LPDE3 = any of Homologues of LPDE3-1 (LOC_OS01G22520.1), Homologues of LPDE3-2 (LOC_OS05G06750.1)
  Homologues of LPDE3-1 (LOC_OS01G22520.1) = any of LPDE3-1 (LOC_OS01G22520.1) (OfLcomp1700_c0_seq1), LPDE3-1 (LOC_OS01G22520.1) (OfLcomp22787_c0_seq1)
  Homologues of LPDE3-2 (LOC_OS05G06750.1) = any of LPDE3-2 (LOC_OS05G06750.1) (OfLcomp1700_c0_seq1), LPDE3-2 (LOC_OS05G06750.1) (OfLcomp22787_c0_seq1)
  PDH E1 heterotetramer = complex of 2 Ghost homologue of PDHE1A, 2 Ghost homologue of PDHE1B, 2 FAD
  PDH E2 trimer = complex of 3 Ghost homologue of PDHE2
Leads on, in another pathway, to: oxaloacetate + acetyl-CoA + H2O => citrate + CoA-SH (in TCA cycle (plant))

Members (2): OfLcomp1700_c0_seq1, OfLcomp22787_c0_seq1